Organism: Zea mays CML247
Source: MaizeGDB_E2P2_CML247 E2P2 pathway table (computationally predicted pathway/genome database)

Steps:
1. dTTP + α-D-glucopyranose 1-phosphate + H+ => dTDP-α-D-glucose + diphosphate (EC 2.7.7.24)
   no enzyme is linked to this step in the database
2. dTDP-α-D-glucose => H2O + dTDP-4-dehydro-6-deoxy-α-D-glucopyranose (EC 4.2.1.46)
   enzyme: dTDP-glucose 4,6-dehydratase, encoded by Zm00023ab269580
3. H+ + dTDP-4-dehydro-6-deoxy-α-D-glucopyranose + NADPH => dTDP-β-L-rhamnose + NADP+
   no enzyme is linked to this step in the database

Genes (1): Zm00023ab269580

Pathway name: dTDP-L-rhamnose biosynthesis II

Identifier: PWY-3221
Pathway class: dTDP-L-Rhamnose-Biosynthesis
Evidence in the reference record: computational, experimental
References: PMID 15020741, 11554483

Summary (from the reference record of this pathway):
General Information: L-Rhamnose is a component of the plant cell wall pectic polysaccharides rhamnogalacturonan I and rhamnogalacturonan II and is also present in diverse secondary metabolites incliding anthocyanins, flavonoids and triterpenoids. Rhamnosyl transferases have been shown to utilize UDP-β-L-rhamnose as the donor substrate [PMID 1939145, 15020741], although in mung bean (Vigna radiata), both dTDP-β-L-Rhamnose and UDP-β-L-rhamnose were reported to act as sugar donors for the rhamnosylation of flavonoids [PMID 13864832]. In general UDP-D-glucose is used in plants rather than dTDP-D-glucose as a precursor in the de novo synthesis of L-rhamnose. Pathway Characteristics: Compared to the bacterial biosynthesis pathway of dTDP-L-rhamnose from dTDP-D-glucose which involves three enzymes (dehydratase, epimerase and reductase, see dTDP-L-rhamnose biosynthesis I in MetaCyc), its plant homologue only has two steps, the latter two enzymatic activities (epimerase and reductase) being performed by one unique enzyme, NRS/ER [PMID 15020741]. To date the existence of a dTDP-D-glucose-4,6-dehydratase has not been experimentally proven in plants.
